A KEGG organism pathway
Organism: Kitasatospora cathayae (Prokaryotes > Bacteria > Actinomycetota > Kitasatospora)
Projected from a reference pathway through KEGG orthologs, so not all of it need apply to this organism.
Only part of this genome's gene assignments is listed here.

Interactions and regulation (reference wiring, genes placed by orthology):
  Key: -> activation, -| inhibition, => induced expression, =| repressed expression, --- binding, -+- dissociation, ..> indirect effect, -/- lost interaction, ... state change.
  Cobamide coenzyme --- meaB

Genes:
  metH (O1G21_03970): 5-methyltetrahydrofolate--homocysteine methyltransferase [K00548; EC 2.1.1.13]
  metH (O1G21_30475): 5-methyltetrahydrofolate--homocysteine methyltransferase [K00548; EC 2.1.1.13]
  meaB (O1G21_14600): GTPase [K07588; EC 3.6.5.-]
  meaB (O1G21_32580): GTPase [K07588; EC 3.6.5.-]

Name of this pathway: Cobalamin transport and metabolism - Kitasatospora cathayae
KEGG pathway kch04980
Class: Organismal Systems > Digestive system
